Candidatus Xiphinematobacter sp. isolate P18

Carbohydrate-active enzymes of this genome, by CAZy family (locus or protein name [GenBank protein]).
Taxonomy ID: 1903058
Lineage: cellular organisms; Bacteria; Pseudomonadati; PVC group; Verrucomicrobiota; Spartobacteria; Candidatus Xiphinematobacter; unclassified Candidatus Xiphinematobacter
Glycoside Hydrolases (GH) in 5 proteins; GlycosylTransferases (GT) in 17 proteins; Carbohydrate Esterases (CE) in 1 proteins; Carbohydrate-Binding Modules (CBM) in 1 proteins

GH13 (4): JMM74_01285 (TreZ) [QQY10816.1]; JMM74_01280 (TreY) [QQY10815.1]; JMM74_01060 [QQY10779.1]; JMM74_01220 (TreS) [QQY10807.1]
GH57 (1): JMM74_00700 [QQY10716.1]
GT2 (1): JMM74_00195 [QQY10629.1]
GT4 (3): JMM74_01840 (GlgA) [QQY10909.1]; JMM74_01110 [QQY10787.1]; JMM74_00400 [QQY10668.1]
GT5 (1): JMM74_00845 (fragment) [QQY10739.1]
GT9 (4): JMM74_00395 [QQY10667.1]; JMM74_01435 [QQY10841.1]; JMM74_00075 [QQY10608.1]; JMM74_02845 (WaaF) [QQY10413.1]
GT19 (1): JMM74_00930 (LpxB) [QQY10755.1]
GT28 (2): JMM74_02295 [QQY10319.1]; JMM74_03015 [QQY10442.1]
GT30 (1): JMM74_02710 [QQY10391.1]
GT35 (1): JMM74_00640 [QQY10707.1]
GT81 (1): JMM74_03270 [QQY10483.1]
GT119 (2): JMM74_01185 [QQY10800.1]; JMM74_02300 (FtsW) [QQY10320.1]
CE11 (1): JMM74_03560 [QQY10540.1]
CBM50 (1): JMM74_00680 [QQY10714.1]